Thiamine metabolism - Polynucleobacter sp. SHI2
KEGG pathway poly00730
Organism: Polynucleobacter sp. SHI2 (Prokaryotes > Bacteria > Betaproteobacteria > Polynucleobacter)
Derived from the reference map by orthology, which does not show that the pathway is active here.
Class: Metabolism > Metabolism of cofactors and vitamins

Thiamine biosynthesis, prokaryotes, AIR (+ DXP/glycine) => TMP/TPP (module M00895, partly present)
Step 1: Sulfur-carrier protein => Adenylyl-[sulfur-carrier protein]. Reaction R07459. No gene is listed for this step.
Step 2: Adenylyl-[sulfur-carrier protein] => Thiocarboxy-[sulfur-carrier protein]. Reaction R07461. No gene is listed for this step.
Step 3: New starting compound: Glycine => Iminoglycine. Glycine + Oxygen <=> Iminoglycine + Hydrogen peroxide (R07463, EC 1.4.3.19). Catalysed by glycine oxidase: PSHI2_10890.
Step 4: 1-Deoxy-D-xylulose 5-phosphate + Iminoglycine + Thiocarboxy-[sulfur-carrier protein] => 2-[(2R,5Z)-2-Carboxy-4-methylthiazol-5(2H)-ylidene]ethyl phosphate. 1-Deoxy-D-xylulose 5-phosphate + Iminoglycine + Thiocarboxy-[sulfur-carrier protein] <=> 2-[(2R,5Z)-2-Carboxy-4-methylthiazol-5(2H)-ylidene]ethyl phosphate + Sulfur-carrier protein + 2 H2O (R10247, EC 2.8.1.10). Catalysed by thiazole synthase: thiG (PSHI2_10870).
Step 5: 2-[(2R,5Z)-2-Carboxy-4-methylthiazol-5(2H)-ylidene]ethyl phosphate => 2-(2-Carboxy-4-methylthiazol-5-yl)ethyl phosphate. Reaction R09977. No gene is listed for this step.
Step 6: New starting compound: Aminoimidazole ribotide => 4-Amino-2-methyl-5-(phosphooxymethyl)pyrimidine. Aminoimidazole ribotide + S-Adenosyl-L-methionine <=> 4-Amino-2-methyl-5-(phosphooxymethyl)pyrimidine + 5'-Deoxyadenosine + L-Methionine + Formate + CO (R03472, EC 4.1.99.17). Catalysed by phosphomethylpyrimidine synthase: thiC (PSHI2_10900).
Step 7: 4-Amino-2-methyl-5-(phosphooxymethyl)pyrimidine => 4-Amino-5-hydroxymethyl-2-methylpyrimidine diphosphate. ATP + 4-Amino-2-methyl-5-(phosphooxymethyl)pyrimidine <=> ADP + 4-Amino-5-hydroxymethyl-2-methylpyrimidine diphosphate (R04509, EC 2.7.4.7). Catalysed by hydroxymethylpyrimidine/phosphomethylpyrimidine kinase: PSHI2_10850.
Step 8: 4-Amino-5-hydroxymethyl-2-methylpyrimidine diphosphate + 2-(2-Carboxy-4-methylthiazol-5-yl)ethyl phosphate => Thiamin monophosphate. 4-Amino-5-hydroxymethyl-2-methylpyrimidine diphosphate + 2-(2-Carboxy-4-methylthiazol-5-yl)ethyl phosphate <=> Thiamin monophosphate + Diphosphate + CO2 (R10712, EC 2.5.1.3). Catalysed by thiamine-phosphate pyrophosphorylase: PSHI2_10860.
Step 9: Thiamin monophosphate => Thiamin diphosphate. ATP + Thiamin monophosphate <=> ADP + Thiamin diphosphate (R00617, EC 2.7.4.16). Catalysed by thiamine-monophosphate kinase: thiL (PSHI2_02370).

Thiamine salvage pathway, HMP/HET => TMP (module M00899, partly present)
Step 1: 5-(2-Hydroxyethyl)-4-methylthiazole => 4-Methyl-5-(2-phosphooxyethyl)thiazole. Reaction R04448. No gene is listed for this step.
Step 2: New starting compound: 4-Amino-5-hydroxymethyl-2-methylpyrimidine => 4-Amino-2-methyl-5-(phosphooxymethyl)pyrimidine. ATP + 4-Amino-5-hydroxymethyl-2-methylpyrimidine <=> ADP + 4-Amino-2-methyl-5-(phosphooxymethyl)pyrimidine (R03471, EC 2.7.1.49). Catalysed by hydroxymethylpyrimidine/phosphomethylpyrimidine kinase: PSHI2_10850.
Step 3: 4-Amino-2-methyl-5-(phosphooxymethyl)pyrimidine => 4-Amino-5-hydroxymethyl-2-methylpyrimidine diphosphate. Reaction R04509 (PSHI2_10850), as in step 7 of module M00895.
Step 4: 4-Amino-5-hydroxymethyl-2-methylpyrimidine diphosphate + 4-Methyl-5-(2-phosphooxyethyl)thiazole => Thiamin monophosphate. 4-Amino-5-hydroxymethyl-2-methylpyrimidine diphosphate + 4-Methyl-5-(2-phosphooxyethyl)thiazole <=> Diphosphate + Thiamin monophosphate (R03223, EC 2.5.1.3). Catalysed by thiamine-phosphate pyrophosphorylase: PSHI2_10860.

Further reactions
* Thiamin monophosphate => Thiamine. Thiamin monophosphate + H2O <=> Thiamine + Orthophosphate (R02135, EC 3.1.3.100). Catalysed by ribosome biogenesis GTPase / thiamine phosphate phosphatase: rsgA (PSHI2_14710).
* Thiamin diphosphate => Thiamin monophosphate. Thiamin diphosphate + H2O <=> Thiamin monophosphate + Orthophosphate (R00615, EC 3.6.1.-). Catalysed by ribosome biogenesis GTPase / thiamine phosphate phosphatase: rsgA.
* Thiamin diphosphate => Thiamin triphosphate. Thiamin diphosphate + ADP <=> Thiamin triphosphate + AMP (R11319, EC 2.7.4.3). Catalysed by adenylate kinase: adK (PSHI2_03350).
* D-Glyceraldehyde 3-phosphate + Pyruvate => 1-Deoxy-D-xylulose 5-phosphate. Pyruvate + D-Glyceraldehyde 3-phosphate <=> 1-Deoxy-D-xylulose 5-phosphate + CO2 (R05636, EC 2.2.1.7). Catalysed by 1-deoxy-D-xylulose-5-phosphate synthase: dxs_1 (PSHI2_19010), dxs_2 (PSHI2_19730).
* [Enzyme]-cysteine + L-Cysteine => [Enzyme]-S-sulfanylcysteine. [Enzyme]-cysteine + L-Cysteine <=> [Enzyme]-S-sulfanylcysteine + L-Alanine (R07460, EC 2.8.1.7). Catalysed by cysteine desulfurase: iscS (PSHI2_08730).
